D-Amino acid metabolism - Clavibacter nebraskensis
KEGG pathway cmc00470
Organism: Clavibacter nebraskensis (Prokaryotes > Bacteria > Actinomycetota > Clavibacter)
Projected from a reference pathway through KEGG orthologs, so not all of it need apply to this organism.
Class: Metabolism > Metabolism of other amino acids

## Hydroxyproline degradation, trans-4-hydroxy-L-proline => 2-oxoglutarate (module M00948, partly present)
Step 1: Hydroxyproline <=> cis-4-Hydroxy-D-proline. Reaction R03296. No gene is listed for this step.
Step 2: cis-4-Hydroxy-D-proline => 1-Pyrroline-4-hydroxy-2-carboxylate. cis-4-Hydroxy-D-proline + Acceptor <=> 1-Pyrroline-4-hydroxy-2-carboxylate + Reduced acceptor (R11428, EC 1.5.99.-). Catalysed by D-hydroxyproline dehydrogenase subunit beta: CMN_00763; D-hydroxyproline dehydrogenase subunit alpha: CMN_00765; D-hydroxyproline dehydrogenase subunit gamma: CMN_00764.
Step 3: 1-Pyrroline-4-hydroxy-2-carboxylate => 2,5-Dioxopentanoate. 1-Pyrroline-4-hydroxy-2-carboxylate + H2O <=> 2,5-Dioxopentanoate + Ammonia (R02280, EC 3.5.4.22). Catalysed by 1-pyrroline-4-hydroxy-2-carboxylate deaminase: dapX (CMN_00766).
Step 4: 2,5-Dioxopentanoate => 2-Oxoglutarate. Reaction R00264. No gene is listed for this step.

## Further reactions
L-Alanine <=> D-Alanine (R00401, EC 5.1.1.1). Catalysed by alanine racemase: alr2 (CMN_02529), alr1 (CMN_02530).
D-Alanine => D-Alanyl-D-alanine. ATP + 2 D-Alanine <=> ADP + Orthophosphate + D-Alanyl-D-alanine (R01150, EC 6.3.2.4). Catalysed by D-alanine-D-alanine ligase: ddl (CMN_01318), ddlB (CMN_02942).
D-Glutamine => D-Glutamate. D-Glutamine + H2O <=> D-Glutamate + Ammonia (R01579, EC 3.5.1.2). Catalysed by glutaminase: glsA (CMN_00032); phosphoribosylformylglycinamidine synthase subunit PurQ / glutaminase: purQ (CMN_00679).
D-Glutamate => UDP-N-acetylmuramoyl-L-alanyl-D-glutamate. ATP + UDP-N-acetylmuramoyl-L-alanine + D-Glutamate <=> ADP + Orthophosphate + UDP-N-acetylmuramoyl-L-alanyl-D-glutamate (R02783, EC 6.3.2.9). Catalysed by UDP-N-acetylmuramoylalanine--D-glutamate ligase: murD (CMN_01839).
L-Glutamate <=> D-Glutamate (R00260, EC 5.1.1.3). Catalysed by glutamate racemase: murI (CMN_01264).
L-Proline <=> D-Proline (R01255, EC 5.1.1.4). Catalysed by proline racemase: unnamed (CMN_00767).
LL-2,6-Diaminoheptanedioate <=> meso-2,6-Diaminoheptanedioate (R02735, EC 5.1.1.7). Catalysed by diaminopimelate epimerase: dapF (CMN_01983).
meso-2,6-Diaminoheptanedioate => L-Lysine. meso-2,6-Diaminoheptanedioate <=> L-Lysine + CO2 (R00451, EC 4.1.1.20). Catalysed by diaminopimelate decarboxylase: lysA (CMN_01122).
